MapMan bin: Enzyme classification > EC_6 ligases
Species: Oropetium thomaeum
Database: MapMan bin assignment (PLAZA 5.0)
Identifier: 50.6
Parent bin: Enzyme classification
Child terms with annotated genes: Enzyme classification > EC_6 ligases > EC_6.1 ligase forming carbon-oxygen bond (1); Enzyme classification > EC_6 ligases > EC_6.2 ligase forming carbon-sulfur bond (4)

Enzyme classification > EC_6 ligases > EC_6.1 ligase forming carbon-oxygen bond (1):
Ot_Chr5_gn35975

Enzyme classification > EC_6 ligases > EC_6.2 ligase forming carbon-sulfur bond (4):
Ot_Chr10_g24005 Ot_Chr3_g11590 Ot_Chr3_g11729 Ot_Chr5_g15435
